Pathway: RNA degradation - Oceanispirochaeta crateris
KEGG pathway ock03018
Organism: Oceanispirochaeta crateris (Prokaryotes > Bacteria > Spirochaetota > Oceanispirochaeta)
Genes are placed on KEGG's reference pathway by orthology. The organism may not use every step.
Class: Genetic Information Processing > Folding, sorting and degradation

## Genes
  EXM22_04695: ATP-dependent 6-phosphofructokinase [K00850; EC 2.7.1.11]
  EXM22_05185: ATP-dependent 6-phosphofructokinase [K00850; EC 2.7.1.11]
  ppk1 (EXM22_03160): polyphosphate kinase [K00937; EC 2.7.4.1]
  pnp (EXM22_06465): polyribonucleotide nucleotidyltransferase [K00962; EC 2.7.7.8]
  pcnB (EXM22_08280): poly(A) polymerase [K00970; EC 2.7.7.19]
  eno (EXM22_10795): enolase 1/2/3 [K01689; EC 4.2.1.11]
  rho (EXM22_01180): transcription termination factor Rho [K03628]
  EXM22_00990: ATP-dependent DNA helicase RecQ [K03654; EC 5.6.2.4]
  EXM22_08540: RecQ family ATP-dependent DNA helicase [K03654; EC 5.6.2.4]
  EXM22_08870: ATP-dependent DNA helicase RecQ [K03654; EC 5.6.2.4]
  recQ (EXM22_12215): DNA helicase RecQ [K03654; EC 5.6.2.4]
  EXM22_08770: DEAD/DEAH box helicase [K03732; EC 5.6.2.7]
  dnaK (EXM22_11200): molecular chaperone DnaK [K04043]
  groL (EXM22_05230): chaperonin GroEL [K04077; EC 5.6.1.7]
  rny (EXM22_11275): ribonucrease Y [K18682; EC 3.1.-.-]
  ppk2 (EXM22_01665): polyphosphate kinase [K22468; EC 2.7.4.34]
